MapMan bin: Protein biosynthesis > ribosome biogenesis > small ribosomal subunit (SSU) > SSU proteome > component RPS28
Species: Aquilegia oxysepala
Database: MapMan bin assignment (PLAZA 5.0)
Identifier: 17.1.3.1.30
Parent bin: Protein biosynthesis > ribosome biogenesis > small ribosomal subunit (SSU) > SSU proteome

Genes assigned to this bin (2):
- Aqoxy5G00241
- Aqoxy1G00444
